EMBL GEMs Hydrocarboniphaga daqingensis CGMCC 1 7049: Purine and Pyrimidine Biosynthesis
Organism: Hydrocarboniphaga daqingensis CGMCC 1 7049
23 reactions and 24 genes.
The model file names no subsystems; reactions are grouped by the subsystem or pathway that their identifiers have in BiGG, VMH, KEGG or MetaCyc, so a group may be only a fragment of its pathway.

- L-Aspartate + GTP + IMP -> N6-(1,2-Dicarboxyethyl)-AMP + GDP + 2 H+ + Phosphate in the cytosol. Adenylosuccinate synthase (EC 6.3.4.4), encoded by WP_072897981.1.
- N6-(1,2-Dicarboxyethyl)-AMP <-> AMP + Fumarate in the cytosol. Adenylsuccinate lyase (EC 4.3.2.2), encoded by WP_072899114.1.
- (S)-2-[5-Amino-1-(5-phospho-D-ribosyl)imidazole-4-carboxamido]succinate <-> 5-Amino-1-(5-Phospho-D-ribosyl)imidazole-4-carboxamide + Fumarate in the cytosol. Adenylosuccinate lyase (EC 4.3.2.2), encoded by WP_072899114.1.
- 10-Formyltetrahydrofolate + 5-Amino-1-(5-Phospho-D-ribosyl)imidazole-4-carboxamide <-> 5-Formamido-1-(5-phospho-D-ribosyl)imidazole-4-carboxamide + 5,6,7,8-Tetrahydrofolate in the cytosol. Phosphoribosylaminoimidazolecarboxamide formyltransferase (EC 2.1.2.3), encoded by WP_072892690.1.
- H2O + IMP <-> 5-Formamido-1-(5-phospho-D-ribosyl)imidazole-4-carboxamide in the cytosol. IMP cyclohydrolase (EC 3.5.4.10), encoded by WP_072892690.1.
- 10-Formyltetrahydrofolate + N1-(5-Phospho-D-ribosyl)glycinamide <-> N2-Formyl-N1-(5-phospho-D-ribosyl)glycinamide + H+ + 5,6,7,8-Tetrahydrofolate in the cytosol. Phosphoribosylglycinamide formyltransferase (EC 2.1.2.2), encoded by WP_072893011.1.
- ATP + N2-Formyl-N1-(5-phospho-D-ribosyl)glycinamide + L-Glutamine + H2O -> ADP + 2-(Formamido)-N1-(5-phospho-D-ribosyl)acetamidine + L-Glutamate + H+ + Phosphate in the cytosol. Phosphoribosylformylglycinamidine synthase (EC 6.3.5.3), encoded by WP_072892920.1.
- ATP + 2-(Formamido)-N1-(5-phospho-D-ribosyl)acetamidine -> ADP + 5-amino-1-(5-phospho-D-ribosyl)imidazole + 2 H+ + Phosphate in the cytosol. Phosphoribosylaminoimidazole synthase (EC 6.3.3.1), encoded by WP_072893014.1.
- L-Aspartate + Carbamoyl phosphate -> N-Carbamoyl-L-aspartate + H+ + Phosphate in the cytosol. Aspartate carbamoyltransferase (EC 2.1.3.2), encoded by WP_072898679.1.
- (S)-Dihydroorotate + H2O <-> N-Carbamoyl-L-aspartate + H+ in the cytosol. Dihydroorotase (EC 3.5.2.3), encoded by WP_072896083.1 or WP_072898918.1 or WP_072899616.1 or WP_084083471.1.
- ATP + L-Glutamine + H2O + UTP -> ADP + CTP + L-Glutamate + 2 H+ + Phosphate in the cytosol. CTP synthase (glutamine) (EC 6.3.4.2), encoded by WP_072897938.1.
- (S)-Dihydroorotate + Ubiquinone-8 -> Orotate + Ubiquinol-8 in the cytosol. Dihydoorotic acid dehydrogenase (quinone8), encoded by WP_072899102.1.
- Orotidine 5'-phosphate + Diphosphate <-> Orotate + 5-Phospho-alpha-D-ribose 1-diphosphate in the cytosol. Orotate phosphoribosyltransferase (EC 2.4.2.10), encoded by WP_072896635.1.
- L-Glutamine + H2O + 5-Phospho-alpha-D-ribose 1-diphosphate -> L-Glutamate + Diphosphate + 5-Phospho-beta-D-ribosylamine in the cytosol. Glutamine phosphoribosyldiphosphate amidotransferase (EC 2.4.2.14), encoded by WP_072896466.1 or WP_072899284.1.
- ATP + Glycine + 5-Phospho-beta-D-ribosylamine <-> ADP + N1-(5-Phospho-D-ribosyl)glycinamide + H+ + Phosphate in the cytosol. Phosphoribosylglycinamide synthase (EC 6.3.4.13), encoded by WP_072896793.1.
- ATP + Formate + N1-(5-Phospho-D-ribosyl)glycinamide -> ADP + N2-Formyl-N1-(5-phospho-D-ribosyl)glycinamide + H+ + Phosphate in the cytosol. GAR transformylase-T (EC 2.1.2.-), encoded by WP_072895496.1.
- (S)-Dihydroorotate + Menaquinone 8 -> Menaquinol 8 + Orotate in the cytosol. Dihydroorotic acid (menaquinone-8), encoded by WP_072899102.1.
- (S)-Dihydroorotate + O2 -> Hydrogen peroxide + Orotate in the cytosol. Dihydoorotic acid dehydrogenase  irreversible (EC 1.3.99.11), encoded by WP_072899102.1.
- H2O + IMP + Nicotinamide adenine dinucleotide -> H+ + Nicotinamide adenine dinucleotide - reduced + Xanthosine 5'-phosphate in the cytosol. IMP dehydrogenase (EC 1.1.1.205), encoded by WP_072895479.1 or WP_072897119.1.
- ATP + Ammonium + Xanthosine 5'-phosphate -> AMP + GMP + 2 H+ + Diphosphate in the cytosol. GMP synthase (EC 6.3.5.2), encoded by WP_072896457.1.
- ATP + L-Glutamine + H2O + Xanthosine 5'-phosphate -> AMP + L-Glutamate + GMP + 2 H+ + Diphosphate in the cytosol. GMP synthase (EC 6.3.5.2), encoded by WP_072896457.1 or WP_072897470.1.
- H+ + Orotidine 5'-phosphate -> CO2 + UMP in the cytosol. Orotidine-5'-phosphate decarboxylase (EC 4.1.1.23), encoded by WP_072894282.1.
- 5-amino-1-(5-phospho-D-ribosyl)imidazole-4-carboxylate + L-Aspartate + ATP -> (S)-2-[5-Amino-1-(5-phospho-D-ribosyl)imidazole-4-carboxamido]succinate + ADP + H+ + Phosphate in the cytosol. Phosphoribosylaminoimidazolesuccinocarboxamide synthase (EC 6.3.2.6), encoded by WP_072896789.1.